A KEGG organism pathway
Organism: Actinoallomurus sp. NBC_01490 (Prokaryotes > Bacteria > Actinomycetota > Actinoallomurus)
Genes are placed on KEGG's reference pathway by orthology. The organism may not use every step.

## Reactions
Phosphatidate => CDP-diacylglycerol. CTP + Phosphatidate <=> Diphosphate + CDP-diacylglycerol (R01799, EC 2.7.7.41). Catalysed by phosphatidate cytidylyltransferase: OG417_17020.
1,2-Diacyl-sn-glycerol => Phosphatidate. ATP + 1,2-Diacyl-sn-glycerol <=> ADP + Phosphatidate (R02240, EC 2.7.1.107). Catalysed by diacylglycerol kinase (ATP): OG417_25975.
Phosphatidylcholine => Choline phosphate + 1,2-Diacyl-sn-glycerol. Phosphatidylcholine + H2O <=> 1,2-Diacyl-sn-glycerol + Choline phosphate (R01312, EC 3.1.4.3). Catalysed by phospholipase C: OG417_16310, OG417_20920, OG417_30350, OG417_36375, OG417_37840, OG417_37845.
sn-Glycero-3-phosphocholine => sn-Glycerol 3-phosphate + Choline. sn-Glycero-3-phosphocholine + H2O <=> Choline + sn-Glycerol 3-phosphate (R01030, EC 3.1.4.46). Catalysed by glycerophosphoryl diester phosphodiesterase: OG417_03215, OG417_03695, OG417_21015, OG417_28795, OG417_42460.
sn-Glycerol 3-phosphate <=> Glycerone phosphate. sn-Glycerol 3-phosphate + NAD+ <=> Glycerone phosphate + NADH + H+ (R00842, EC 1.1.1.94). Catalysed by glycerol-3-phosphate dehydrogenase (NAD(P)+): OG417_16645.
1-Acyl-sn-glycerol 3-phosphate => Phosphatidate. Phosphatidate + CoA <=> 1-Acyl-sn-glycerol 3-phosphate + Acyl-CoA (R02241, EC 2.3.1.51). Catalysed by 1-acyl-sn-glycerol-3-phosphate acyltransferase: OG417_21755, OG417_30135, OG417_45610.
Glycerone phosphate => sn-Glycerol 1-phosphate. sn-Glycerol 1-phosphate + NAD+ <=> Glycerone phosphate + NADH + H+ (R05679, EC 1.1.1.261). Catalysed by glycerol-1-phosphate dehydrogenase [NAD(P)+]: OG417_06890.
Glycerone phosphate => sn-Glycerol 1-phosphate. sn-Glycerol 1-phosphate + NADP+ <=> Glycerone phosphate + NADPH + H+ (R05680, EC 1.1.1.261). Catalysed by glycerol-1-phosphate dehydrogenase [NAD(P)+]: OG417_06890.
sn-Glycerol 3-phosphate <=> Glycerone phosphate. sn-Glycerol 3-phosphate + NADP+ <=> Glycerone phosphate + NADPH + H+ (R00844, EC 1.1.1.94). Catalysed by glycerol-3-phosphate dehydrogenase (NAD(P)+): OG417_16645.
sn-Glycerol 3-phosphate <=> Glycerone phosphate. sn-Glycerol 3-phosphate + FAD <=> Glycerone phosphate + FADH2 (R00848, EC 1.1.5.3). Catalysed by glycerol-3-phosphate dehydrogenase: glpD (OG417_05860), OG417_37810, OG417_41490.
Phosphatidylethanolamine => Ethanolamine phosphate + 1,2-Diacyl-sn-glycerol. Phosphatidylethanolamine + H2O <=> 1,2-Diacyl-sn-glycerol + Ethanolamine phosphate (R02052, EC 3.1.4.3). Catalysed by phospholipase C: OG417_16310, OG417_20920, OG417_30350, OG417_36375, OG417_37840, OG417_37845.
sn-Glycero-3-phosphoethanolamine => Ethanolamine + sn-Glycerol 3-phosphate. sn-Glycero-3-phosphoethanolamine + H2O <=> Ethanolamine + sn-Glycerol 3-phosphate (R01470, EC 3.1.4.46). Catalysed by glycerophosphoryl diester phosphodiesterase: OG417_03215, OG417_03695, OG417_21015, OG417_28795, OG417_42460.
CDP-diacylglycerol => Phosphatidylglycerophosphate. CDP-diacylglycerol + sn-Glycerol 3-phosphate <=> CMP + Phosphatidylglycerophosphate (R01801, EC 2.7.8.5). Catalysed by CDP-diacylglycerol---glycerol-3-phosphate 3-phosphatidyltransferase: pgsA (OG417_17765).
Phosphatidylglycerol => 1,2-Diacyl-sn-glycerol + 1,2-Diacyl-sn-glycerol. Phosphatidylglycerol + H2O <=> 1,2-Diacyl-sn-glycerol + sn-Glycerol 3-phosphate (R02027, EC 3.1.4.3). Catalysed by phospholipase C: OG417_16310, OG417_20920, OG417_30350, OG417_36375, OG417_37840, OG417_37845.

Name of this pathway: Glycerophospholipid metabolism - Actinoallomurus sp. NBC_01490
KEGG pathway actq00564
Class: Metabolism > Lipid metabolism
